One subsystem of Corynebacterium-Pseudopelargi (paromita98/RECONSTRUCTION-OF-GENOME-SCALE-METABOLIC-MODEL), a genome-scale metabolic model of Corynebacterium pseudopelargi: 12 reactions and 3 genes.

reaction | equation | compartment | EC | gene rule | PMID
sucrose glucohydrolase | H2O + Sucrose => D-Glucose + D-Fructose | cytosol | 3.2.1.26, 3.2.1.48 | NZ_CP033898_1_1523338_1524723 or NZ_CP033898_1_1995361_1993712 | -
ATP:D-glucose 6-phosphotransferase | D-Glucose + ATP => H+ + ADP + D-glucose-6-phosphate | cytosol | 2.7.1.1, 2.7.1.2 | - | -
D-glucose-6-phosphate aldose-ketose-isomerase | D-glucose-6-phosphate <=> D-fructose-6-phosphate | cytosol | 5.3.1.9 | NZ_CP033898_1_1668844_1670478 | -
beta-D-Glucose 6-phosphate ketol-isomerase | beta-D-Glucose 6-phosphate <=> D-fructose-6-phosphate | cytosol | 5.3.1.9 | NZ_CP033898_1_1668844_1670478 | -
alpha-D-Glucose 6-phosphate ketol-isomerase | D-glucose-6-phosphate <=> beta-D-Glucose 6-phosphate | cytosol | 5.3.1.9 | NZ_CP033898_1_1668844_1670478 | -
ATP:D-fructose 6-phosphotransferase | ATP + D-Fructose => H+ + ADP + D-fructose-6-phosphate | cytosol | 2.7.1.4 | - | -
ATP:D-fructose 6-phosphotransferase | ATP + D-Fructose => H+ + ADP + 6-O-phosphonato-beta-D-fructofuranose | cytosol | 2.7.1.4 | - | -
alpha-D-Glucose 6-phosphate ketol-isomerase | 6-O-phosphonato-alpha-D-glucopyranose <=> 6-O-phosphonato-beta-D-fructofuranose | cytosol | 5.3.1.9 | NZ_CP033898_1_1668844_1670478 | -
ATP:beta-D-glucose 6-phosphotransferase | ATP + beta-D-Glucose => H+ + ADP + beta-D-Glucose 6-phosphate | cytosol | 2.7.1.1, 2.7.1.2 | - | -
sucrose alpha-glucohydrolase | H2O + Sucrose => ALPHA-D-GLUCOSE + FRUCTOSE | cytosol | 3.2.1.26, 3.2.1.48 | NZ_CP033898_1_1523338_1524723 | -
ATP:alpha-D-glucose 6-phosphotransferase | ATP + ALPHA-D-GLUCOSE => H+ + ADP + 6-O-phosphonato-alpha-D-glucopyranose | cytosol | 2.7.1.1, 2.7.1.2 | - | -
ATP:D-fructose 6-phosphotransferase | ATP + FRUCTOSE => H+ + ADP + 6-O-phosphonato-beta-D-fructofuranose | cytosol | 2.7.1.4 | - | -

Subsystem: sucrose degradation III (sucrose invertase)